Organism: Oscillibacter hominis. Proteins placed by automatic annotation (unreviewed entries).

Sub-pathway: L-cysteine from L-serine
Step 1 of 2: serine O-acetyltransferase (EC 2.3.1.30). Genes: cysE (H8790_09310, A0A7G9B285)
  L-serine + acetyl-CoA = O-acetyl-L-serine + CoA [RHEA:24560]
Step 2 of 2: cysteine synthase (EC 2.5.1.47). Genes: cysK (H8790_10505, A0A7G9B2U6), cysK (H8790_04215, A0A7G9B6Q0)
  O-acetyl-L-serine + hydrogen sulfide = L-cysteine + acetate [RHEA:14829]

Pathway: L-cysteine biosynthesis (amino-acid biosynthesis) in Oscillibacter hominis.
